MapMan bin: Protein homeostasis > ubiquitin-proteasome system > membrane-associated protein degradation
Species: Dioscorea dumetorum
Database: MapMan bin assignment (PLAZA 5.0)
Identifier: 19.2.4
Parent bin: Protein homeostasis > ubiquitin-proteasome system
Child terms with annotated genes: Protein homeostasis > ubiquitin-proteasome system > membrane-associated protein degradation > CDC48-NPL4-UFD1 chaperone complex (10); Protein homeostasis > ubiquitin-proteasome system > membrane-associated protein degradation > ER-associated protein degradation (ERAD) (38); Protein homeostasis > ubiquitin-proteasome system > membrane-associated protein degradation > chloroplast-associated protein degradation (CHLORAD) (4); Protein homeostasis > ubiquitin-proteasome system > membrane-associated protein degradation > lipid droplet-associated protein degradation (LDAD) (4); Protein homeostasis > ubiquitin-proteasome system > membrane-associated protein degradation > inner nuclear membrane-associated protein degradation (INMAD) (1)

Protein homeostasis > ubiquitin-proteasome system > membrane-associated protein degradation > CDC48-NPL4-UFD1 chaperone complex (10):
- DDU689G0254
- DDU857G0033
- DDU524G0570
- DDU386G0029
- DDU692G0023
- DDU693G0622
- DDU413G0014
- DDU693G0002
- DDU692G0020
- DDU256G0174

Protein homeostasis > ubiquitin-proteasome system > membrane-associated protein degradation > ER-associated protein degradation (ERAD) (38):
DDU613G0709, DDU867G0017, DDU550G0471, DDU256G0076, DDU463G0003, DDU193G0012, DDU274G0345, DDU274G0209, DDU030G0012, DDU157G0020, DDU513G0005, DDU353G0011, DDU822G0020, DDU444G0142, DDU222G0034, DDU503G0014, DDU845G0033, DDU845G0038, DDU486G0018, DDU576G0006, DDU565G0040, DDU506G0131, DDU059G0017, DDU424G0026, DDU151G0007,
DDU272G0096, DDU430G0179, DDU506G0009, DDU556G1415, DDU689G0028, DDU049G0180, DDU556G1398, DDU543G0005, DDU693G0146, DDU362G0009, DDU049G0508, DDU510G0006, DDU469G0424

Protein homeostasis > ubiquitin-proteasome system > membrane-associated protein degradation > chloroplast-associated protein degradation (CHLORAD) (4):
- DDU058G0007
- DDU439G0016
- DDU524G0195
- DDU693G0014

Protein homeostasis > ubiquitin-proteasome system > membrane-associated protein degradation > lipid droplet-associated protein degradation (LDAD) (4):
- DDU909G0021
- DDU736G0009
- DDU613G0632
- DDU002G0586

Protein homeostasis > ubiquitin-proteasome system > membrane-associated protein degradation > inner nuclear membrane-associated protein degradation (INMAD) (1):
DDU775G0307
